# Lipid metabolism > lipid trafficking > endoplasmic reticulum-plastid lipid transfer > long-chain acyl-CoA synthetase (LACS9)

Organism: Lactuca sativa
Source: MapMan bin assignment (PLAZA 5.0)

Genes assigned to this bin (2):
- Lsat_1_v5_gn_4_135000
- Lsat_1_v5_gn_7_97340

Identifier: 5.8.2.5
Parent bin: Lipid metabolism > lipid trafficking > endoplasmic reticulum-plastid lipid transfer
